L-proline degradation into L-glutamate in Leucothrix arctica

Class: Amino-acid degradation. Proteins placed by automatic annotation (unreviewed entries).

Sub-pathway: L-glutamate from L-proline
Step 2 of 2: L-glutamate gamma-semialdehyde dehydrogenase (EC 1.2.1.88); proline dehydrogenase (EC 1.5.5.2). Genes: DKT75_07460 (A0A317CFK8)
  L-glutamate 5-semialdehyde + NAD(+) + H2O = L-glutamate + NADH + 2 H(+) [RHEA:30235]
  L-proline + a quinone = (S)-1-pyrroline-5-carboxylate + a quinol + H(+) [RHEA:23784]
